One subsystem of Path2Models BMID000000141350, a genome-scale metabolic model of Serratia sp. AS12: 26 reactions and 62 genes.
The model assigns no subsystems; reactions are grouped by the KEGG pathway of their KEGG reaction, so a group may be only a fragment of its pathway. Arrows are two-way because the pipeline did not curate directions.

1. oxalosuccinate carboxy-lyase (2-oxoglutarate-forming), EC 1.1.1.41, 1.1.1.42, 4.1.1.-
   H(+) + oxalatosuccinate(3-) ⇌ CO(2) + 2-oxoglutarate  (intracellular)
   Genes: SerAS12_1976 or MetaCyc_GH4I_2037_MONOMER
   KEGG R00268

2. R00621, EC 1.2.4.2
   2 H(+) + 2-oxoglutarate + Thiamine diphosphate ⇌ CO(2) + 3-Carboxy-1-hydroxypropyl-ThPP  (intracellular)
   Genes: SerAS12_1239 or SerAS12_1240 or SerAS12_3301 or SerAS12_4213 or SerAS12_4872
   KEGG R00621

3. R03316, EC 1.2.4.2
   [Dihydrolipoyllysine-residue succinyltransferase] S-succinyldihydrolipoyllysine + Thiamine diphosphate ⇌ 3-Carboxy-1-hydroxypropyl-ThPP + Enzyme N6-(lipoyl)lysine  (intracellular)
   Genes: SerAS12_1239 or SerAS12_1240 or SerAS12_3301 or SerAS12_4213 or SerAS12_4872
   KEGG R03316

4. R03270, EC 1.2.4.1
   H(+) + [Dihydrolipoyllysine-residue acetyltransferase] S-acetyldihydrolipoyllysine + Thiamine diphosphate ⇌ 2-Hydroxyethyl-ThPP + Enzyme N6-(lipoyl)lysine  (intracellular)
   Genes: SerAS12_2419 or SerAS12_3303 or SerAS12_3304 or SerAS12_4215 or SerAS12_2418 or SerAS12_3301 or SerAS12_3302 or SerAS12_4213 or SerAS12_4214 or SerAS12_4872
   KEGG R03270

5. pyruvate:thiamin diphosphate acetaldehydetransferase (decarboxylating), EC 1.2.4.1, 2.2.1.6, 4.1.1.1
   H(+) + H(+) + pyruvate + Thiamine diphosphate ⇌ CO(2) + 2-Hydroxyethyl-ThPP  (intracellular)
   Genes: SerAS12_2419 or SerAS12_3303 or SerAS12_3304 or SerAS12_4215 or SerAS12_0667 or SerAS12_0668 or SerAS12_0682 or SerAS12_0683 or SerAS12_3492 or SerAS12_3626 or SerAS12_4163 or SerAS12_4853 or SerAS12_4854 or SerAS12_2418 or SerAS12_3301 or SerAS12_3302 or SerAS12_4213 or SerAS12_4214 or SerAS12_4872 or MetaCyc_GH4I_1697_MONOMER or MetaCyc_GH4I_2484_MONOMER or MetaCyc_GH4I_3374_MONOMER or MetaCyc_GH4I_3375_MONOMER or MetaCyc_GH4I_4309_MONOMER
   KEGG R00014

6. ATP:oxaloacetate carboxy-lyase (transphosphorylating;phosphoenolpyruvate-forming), EC 4.1.1.49
   CO(2) + ADP + phosphoenolpyruvate ⇌ ATP + oxaloacetate  (intracellular)
   Genes: SerAS12_2039 or SerAS12_4710 or SerAS12_4878 or MetaCyc_GH4I_2101_MONOMER or MetaCyc_GH4I_4813_MONOMER
   KEGG R00341

7. acetyl-CoA:oxaloacetate C-acetyltransferase (thioester-hydrolysing), EC 2.3.3.1, 2.3.3.3, 4.1.3.7
   H2O + acetyl-CoA(4-) + oxaloacetate ⇌ H(+) + CoA + citrate  (intracellular)
   Genes: SerAS12_1234 or SerAS12_3293 or SerAS12_3294 or SerAS12_3295 or MetaCyc_GH4I_1282_MONOMER
   KEGG R00351

8. citrate hydro-lyase (cis-aconitate-forming), EC 4.2.1.3, 4.2.1.4
   H2O + cis-aconitate(3-) ⇌ citrate  (intracellular)
   Genes: SerAS12_2650 or SerAS12_4212 or MetaCyc_GH4I_2715_MONOMER or MetaCyc_GH4I_4306_MONOMER
   KEGG R01325

9. acetyl-CoA:oxaloacetate C-acetyltransferase [(pro-S)-carboxymethyl-forming, ADP-phosphorylating], EC 2.3.3.8, 4.1.3.6
   CoA + citrate + ATP ⇌ acetyl-CoA(4-) + oxaloacetate + ADP + phosphate  (intracellular)
   Genes: SerAS12_1234 or SerAS12_3293 or SerAS12_3294 or SerAS12_3295
   KEGG R00352

10. acetyl-CoA:enzyme N6-(dihydrolipoyl)lysine S-acetyltransferase, EC 2.3.1.12
   dihydrolipoylprotein + acetyl-CoA(4-) ⇌ CoA + [Dihydrolipoyllysine-residue acetyltransferase] S-acetyldihydrolipoyllysine  (intracellular)
   Genes: SerAS12_2418 or SerAS12_3302 or SerAS12_4214 or SerAS12_2419 or SerAS12_3301 or SerAS12_3303 or SerAS12_3304 or SerAS12_4213 or SerAS12_4215 or SerAS12_4872
   KEGG R02569

11. pyruvate:ferredoxin 2-oxidoreductase (CoA-acetylating), EC 1.2.7.-, 1.2.7.1
   H(+) + CO(2) + reduced ferredoxin + acetyl-CoA(4-) ⇌ CoA + oxidized ferredoxin + pyruvate  (intracellular)
   Genes: SerAS12_1673 or SerAS12_2418 or SerAS12_2419 or SerAS12_3301 or SerAS12_3302 or SerAS12_3303 or SerAS12_3304 or SerAS12_4213 or SerAS12_4214 or SerAS12_4215 or SerAS12_4872 or SerAS12_2600
   KEGG R01196

12. 2-oxoglutarate:ferredoxin oxidoreductase (decarboxylating), EC 1.2.7.3
   2 H(+) + CO(2) + 2 reduced ferredoxin + succinyl-CoA(5-) ⇌ CoA + 2 oxidized ferredoxin + 2-oxoglutarate  (intracellular)
   Genes: SerAS12_1239 or SerAS12_1240 or SerAS12_3301 or SerAS12_4213 or SerAS12_4872
   KEGG R01197

13. Isocitrate:NAD+ oxidoreductase (decarboxylating), EC 1.1.1.286, 1.1.1.41
   NAD(+) + isocitrate(3-) ⇌ NADH(2-) + CO(2) + 2-oxoglutarate  (intracellular)
   Genes: SerAS12_1976
   KEGG R00709

14. GTP:oxaloacetate carboxy-lyase (adding GTP;phosphoenolpyruvate-forming), EC 4.1.1.32
   H(+) + oxaloacetate + GTP ⇌ CO(2) + GDP(2-) + phosphoenolpyruvate  (intracellular)
   Genes: SerAS12_2039 or SerAS12_4710 or SerAS12_4878
   KEGG R00431

15. ITP:oxaloacetate carboxy-lyase (adding ITP; phosphoenolpyruvate-forming), EC 4.1.1.32, 4.1.1.49
   H(+) + CO(2) + phosphoenolpyruvate + IDP ⇌ ITP(3-) + oxaloacetate  (intracellular)
   Genes: SerAS12_2039 or SerAS12_4710 or SerAS12_4878
   KEGG R00726

16. Succinate:CoA ligase (IDP-forming), EC 6.2.1.4
   H(+) + phosphate + IDP + succinyl-CoA(5-) ⇌ CoA + succinate(2-) + ITP(3-)  (intracellular)
   Genes: SerAS12_1241 or SerAS12_1242
   KEGG R00727

17. Succinate:CoA ligase (ADP-forming), EC 6.2.1.4, 6.2.1.5
   ADP + phosphate + succinyl-CoA(5-) ⇌ CoA + succinate(2-) + ATP  (intracellular)
   Genes: SerAS12_1241 or SerAS12_1242
   KEGG R00405

18. Succinate:CoA ligase (GDP-forming), EC 6.2.1.4
   H(+) + CoA + succinate(2-) + GTP ⇌ GDP(2-) + phosphate + succinyl-CoA(5-)  (intracellular)
   Genes: SerAS12_1241 or SerAS12_1242
   KEGG R00432

19. succinyl-CoA:enzyme N6-(dihydrolipoyl)lysine S-succinyltransferase, EC 2.3.1.61
   dihydrolipoylprotein + succinyl-CoA(5-) ⇌ CoA + [Dihydrolipoyllysine-residue succinyltransferase] S-succinyldihydrolipoyllysine  (intracellular)
   Genes: SerAS12_1240 or SerAS12_1239 or SerAS12_3301 or SerAS12_4213 or SerAS12_4872
   KEGG R02570

20. Succinate:ubiquinone oxidoreductase, EC 1.3.5.1
   succinate(2-) + Ubiquinone ⇌ Ubiquinol + fumarate(2-)  (intracellular)
   Genes: SerAS12_0355 or SerAS12_0356 or SerAS12_0357 or SerAS12_0358 or SerAS12_1235 or SerAS12_1236 or SerAS12_1237 or SerAS12_1238
   KEGG R02164

21. (S)-malate hydro-lyase (fumarate-forming), EC 4.2.1.2
   H2O + fumarate(2-) ⇌ (S)-malate  (intracellular)
   Genes: SerAS12_2226 or SerAS12_4226 or MetaCyc_GH4I_2291_MONOMER or MetaCyc_GH4I_4320_MONOMER
   KEGG R01082

22. (S)-malate:NAD+ oxidoreductase, EC 1.1.1.299, 1.1.1.37, 1.1.1.38
   H(+) + NADH(2-) + oxaloacetate ⇌ NAD(+) + (S)-malate  (intracellular)
   Genes: SerAS12_0409 or MetaCyc_GH4I_433_MONOMER or MetaCyc_GH4I_1837_MONOMER
   KEGG R00342

23. enzyme N6-(dihydrolipoyl)lysine:NAD+ oxidoreductase, EC 1.8.1.4
   H(+) + NADH(2-) + Enzyme N6-(lipoyl)lysine ⇌ dihydrolipoylprotein + NAD(+)  (intracellular)
   Genes: SerAS12_3301 or SerAS12_4213 or SerAS12_4872 or SerAS12_1239 or SerAS12_1240 or SerAS12_2418 or SerAS12_2419 or SerAS12_3302 or SerAS12_3303 or SerAS12_3304 or SerAS12_4214 or SerAS12_4215
   KEGG R07618

24. Pyruvate:carbon-dioxide ligase (ADP-forming), EC 6.4.1.1
   pyruvate + ATP + bicarbonate ⇌ H(+) + oxaloacetate + ADP + phosphate  (intracellular)
   Genes: MetaCyc_GH4I_4620_MONOMER
   KEGG R00344

25. Isocitrate:NADP+ oxidoreductase, EC 1.1.1.42
   H(+) + oxalatosuccinate(3-) + NADPH ⇌ NADP(+) + isocitrate(3-)  (intracellular)
   Genes: SerAS12_1976
   KEGG R01899

26. isocitrate hydro-lyase (cis-aconitate-forming), EC 4.2.1.3
   H2O + cis-aconitate(3-) ⇌ isocitrate(3-)  (intracellular)
   Genes: SerAS12_2650 or SerAS12_4212
   KEGG R01900

Genes: SerAS12_2419, SerAS12_3303, SerAS12_3304, SerAS12_4215, SerAS12_0667, SerAS12_0668, SerAS12_0682, SerAS12_0683, SerAS12_3492, SerAS12_3626, SerAS12_4163, SerAS12_4853, SerAS12_4854, SerAS12_2418, SerAS12_3301, SerAS12_3302, SerAS12_4213, SerAS12_4214, SerAS12_4872, MetaCyc_GH4I_1697_MONOMER, MetaCyc_GH4I_2484_MONOMER, MetaCyc_GH4I_3374_MONOMER, MetaCyc_GH4I_3375_MONOMER, MetaCyc_GH4I_4309_MONOMER, SerAS12_1239, SerAS12_1240, SerAS12_2039, SerAS12_4710, SerAS12_4878, MetaCyc_GH4I_2101_MONOMER, MetaCyc_GH4I_4813_MONOMER, SerAS12_1241, SerAS12_1242, SerAS12_1976, MetaCyc_GH4I_2037_MONOMER, SerAS12_2226, SerAS12_4226, MetaCyc_GH4I_2291_MONOMER, MetaCyc_GH4I_4320_MONOMER, SerAS12_2650, SerAS12_4212, MetaCyc_GH4I_2715_MONOMER, MetaCyc_GH4I_4306_MONOMER, SerAS12_1234, SerAS12_3293, SerAS12_3294, SerAS12_3295, MetaCyc_GH4I_1282_MONOMER, SerAS12_0409, MetaCyc_GH4I_433_MONOMER, MetaCyc_GH4I_1837_MONOMER, SerAS12_1673, SerAS12_2600, SerAS12_0355, SerAS12_0356, SerAS12_0357, SerAS12_0358, SerAS12_1235, SerAS12_1236, SerAS12_1237, SerAS12_1238, MetaCyc_GH4I_4620_MONOMER

Subsystem: Citrate cycle (TCA cycle)